One subsystem of EMBL GEMs Actinomadura oligospora ATCC 43269, a genome-scale metabolic model of Actinomadura oligospora ATCC 43269: 4 reactions and 7 genes.
The model file names no subsystems; reactions are grouped by the subsystem or pathway that their identifiers have in BiGG, VMH, KEGG or MetaCyc, so a group may be only a fragment of its pathway.

reaction | equation | compartment | EC | gene rule | PMID
Betaine-aldehyde dehydrogenase | Betaine aldehyde + H2O + Nicotinamide adenine dinucleotide → Glycine betaine + 2 H+ + Nicotinamide adenine dinucleotide - reduced | cytosol | 1.2.1.8 | WP_026413600.1 or WP_026415126.1 | -
L-cysteine | Hydrogen sulfide + L-Serine → L-Cysteine + H2O | cytosol | 4.2.1.22 | WP_026414933.1 | -
Glycine-cleavage complex | Glycine + H+ + Lipoylprotein → CO2 + S Aminomethyldihydrolipoylprotein | cytosol | 1.4.4.2 | WP_026416577.1 or (WP_026410744.1 and WP_084336575.1) | -
SER AL | L-Serine → H+ + Pyruvate + Ammonia | cytosol | 4.3.1.19 | WP_026414960.1 | -

Subsystem: Glycine, serine and threonine metabolism